Inositol phosphate metabolism - Streptococcus salivarius CCHSS3
KEGG pathway ssr00562
Organism: Streptococcus salivarius CCHSS3 (Prokaryotes > Bacteria > Bacilli > Streptococcus)
Projected from a reference pathway through KEGG orthologs, so not all of it need apply to this organism.
Class: Metabolism > Carbohydrate metabolism

Reactions
1D-myo-Inositol 3-phosphate => myo-Inositol. 1D-myo-Inositol 3-phosphate + H2O <=> myo-Inositol + Orthophosphate (R01187, EC 3.1.3.25). Catalysed by myo-inositol-1(or 4)-monophosphatase: suhB (SALIVB_1033).
Inositol 1-phosphate => myo-Inositol. Inositol 1-phosphate + H2O <=> myo-Inositol + Orthophosphate (R01185, EC 3.1.3.25). Catalysed by myo-inositol-1(or 4)-monophosphatase: suhB.
Glycerone phosphate => D-Glyceraldehyde 3-phosphate. D-Glyceraldehyde 3-phosphate <=> Glycerone phosphate (R01015, EC 5.3.1.1). Catalysed by triosephosphate isomerase (TIM): SALIVB_1601.
myo-Inositol 4-phosphate => myo-Inositol. myo-Inositol 4-phosphate + H2O <=> myo-Inositol + Orthophosphate (R01186, EC 3.1.3.25). Catalysed by myo-inositol-1(or 4)-monophosphatase: suhB.
scyllo-Inositol <=> 2,4,6/3,5-Pentahydroxycyclohexanone. scyllo-Inositol + NADP+ <=> 2,4,6/3,5-Pentahydroxycyclohexanone + NADPH + H+ (R09954, EC 1.1.1.-). Catalysed by scyllo-inositol 2-dehydrogenase (NADP+): yulF (SALIVB_1472).
